Cellular respiration > oxidative phosphorylation > cytochrome c oxidase complex > core components > component COX1
Oropetium thomaeum, MapMan bin assignment (PLAZA 5.0)

Identifier: 2.4.5.1.1
Parent bin: Cellular respiration > oxidative phosphorylation > cytochrome c oxidase complex > core components

Genes assigned to this bin (3):
- Ot_Un166_gn40523
- Ot_Un172_g28325
- Ot_Un6_gn41082
